# Homologous recombination - Bacillus paralicheniformis
KEGG pathway blh03440
Organism: Bacillus paralicheniformis (Prokaryotes > Bacteria > Bacilli > Bacillus)
Projected from a reference pathway through KEGG orthologs, so not all of it need apply to this organism.
Class: Genetic Information Processing > Replication and repair

Genes
  recJ (BaLi_c29870): single-strand DNA-specific exonuclease RecJ [K07462; EC 3.1.-.-]
  ssbB (BaLi_c38850): single-strand DNA-binding protein SsbB [K03111]
  ssbA (BaLi_c43440): single-strand DNA-binding protein SsbA [K03111]
  recF (BaLi_c00040): DNA repair/replication protein RecF [K03629]
  recO (BaLi_c28000): DNA repair/recombination protein RecO [K03584]
  recR (BaLi_c00320): DNA repair/recombination protein RecR [K06187]
  recA (BaLi_c19520): DNA recombination/repair protein RecA [K03553]
  polA (BaLi_c31370): DNA polymerase I [K02335; EC 2.7.7.7]
  ruvA (BaLi_c29990): holliday junction DNA helicase RuvA [K03550]
  ruvB (BaLi_c29980): holliday junction DNA helicase RuvB [K03551; EC 5.6.2.4]
  recG (BaLi_c18410): branch migrating ATP-dependent DNA helicase RecG [K03655; EC 5.6.2.4]
  yrrC (BaLi_c29740): putative RecD/TraA family exodeoxyribonuclease V alpha subunit YrrC [K03581; EC 3.1.11.5]
  dnaE (BaLi_c31530): DNA polymerase 3 alpha subunit DnaE [K02337; EC 2.7.7.7]
  polC (BaLi_c19130): DNA polymerase 3 [K03763; EC 2.7.7.7]
  dnaN (BaLi_c00020): DNA polymerase 3 [K02338; EC 2.7.7.7]
  dnaX (BaLi_c00300): DNA polymerase 3 [K02343; EC 2.7.7.7]
  holA (BaLi_c28330): DNA polymerase delta subunit HolA [K02340; EC 2.7.7.7]
  holB (BaLi_c00460): DNA polymerase 3 delta' subunit HolB [K02341; EC 2.7.7.7]
  priA (BaLi_c18250): primosomal replication factor Y [K04066; EC 5.6.2.4]
